A KEGG organism pathway
Organism: Aequoribacter fuscus (Prokaryotes > Bacteria > other Gammaproteobacteria > Aequoribacter)
Projected from a reference pathway through KEGG orthologs, so not all of it need apply to this organism.

[Reactions]
* UDP-N-acetyl-alpha-D-glucosamine => UDP-N-acetyl-3-(1-carboxyvinyl)-D-glucosamine. Phosphoenolpyruvate + UDP-N-acetyl-alpha-D-glucosamine <=> UDP-N-acetyl-3-(1-carboxyvinyl)-D-glucosamine + Orthophosphate (R00660, EC 2.5.1.7). Catalysed by UDP-N-acetylglucosamine 1-carboxyvinyltransferase: murA (EYZ66_10845).
* UDP-N-acetyl-3-(1-carboxyvinyl)-D-glucosamine => UDP-N-acetylmuramate. UDP-N-acetylmuramate + NAD+ <=> UDP-N-acetyl-3-(1-carboxyvinyl)-D-glucosamine + NADH + H+ (R03191, EC 1.3.1.98). Catalysed by UDP-N-acetylmuramate dehydrogenase: EYZ66_06145.
* UDP-N-acetylmuramate => UDP-N-acetylmuramoyl-L-alanine. ATP + UDP-N-acetylmuramate + L-Alanine <=> ADP + Orthophosphate + UDP-N-acetylmuramoyl-L-alanine (R03193, EC 6.3.2.8). Catalysed by UDP-N-acetylmuramate--alanine ligase: EYZ66_10700.
* UDP-N-acetylmuramoyl-L-alanine => UDP-N-acetylmuramoyl-L-alanyl-D-glutamate. ATP + UDP-N-acetylmuramoyl-L-alanine + D-Glutamate <=> ADP + Orthophosphate + UDP-N-acetylmuramoyl-L-alanyl-D-glutamate (R02783, EC 6.3.2.9). Catalysed by UDP-N-acetylmuramoylalanine--D-glutamate ligase: murD (EYZ66_10715).
* UDP-N-acetylmuramoyl-L-alanyl-gamma-D-glutamyl-L-lysine + D-Alanyl-D-alanine => UDPMurNAc(oyl-L-Ala-D-gamma-Glu-L-Lys-D-Ala-D-Ala). ATP + UDP-N-acetylmuramoyl-L-alanyl-gamma-D-glutamyl-L-lysine + D-Alanyl-D-alanine <=> ADP + Orthophosphate + UDPMurNAc(oyl-L-Ala-D-gamma-Glu-L-Lys-D-Ala-D-Ala) (R04573, EC 6.3.2.10). Catalysed by UDP-N-acetylmuramoyl-tripeptide--D-alanyl-D-alanine ligase: murF (EYZ66_10725).
* UDPMurNAc(oyl-L-Ala-D-gamma-Glu-L-Lys-D-Ala-D-Ala) + di-trans,poly-cis-Undecaprenyl phosphate => MurAc(oyl-L-Ala-D-gamma-Glu-L-Lys-D-Ala-D-Ala)-diphospho-undecaprenol. UDPMurNAc(oyl-L-Ala-D-gamma-Glu-L-Lys-D-Ala-D-Ala) + di-trans,poly-cis-Undecaprenyl phosphate <=> UMP + MurAc(oyl-L-Ala-D-gamma-Glu-L-Lys-D-Ala-D-Ala)-diphospho-undecaprenol (R05629, EC 2.7.8.13). Catalysed by phospho-N-acetylmuramoyl-pentapeptide-transferase: EYZ66_10720.
* MurAc(oyl-L-Ala-D-gamma-Glu-L-Lys-D-Ala-D-Ala)-diphospho-undecaprenol => Undecaprenyl-diphospho-N-acetylmuramoyl-(N-acetylglucosamine)-L-alanyl-gamma-D-glutamyl-L-lysyl-D-alanyl-D-alanine. MurAc(oyl-L-Ala-D-gamma-Glu-L-Lys-D-Ala-D-Ala)-diphospho-undecaprenol + UDP-N-acetyl-alpha-D-glucosamine <=> Undecaprenyl-diphospho-N-acetylmuramoyl-(N-acetylglucosamine)-L-alanyl-gamma-D-glutamyl-L-lysyl-D-alanyl-D-alanine + UDP (R05662, EC 2.4.1.227). Catalysed by UDP-N-acetylglucosamine--N-acetylmuramyl-(pentapeptide) pyrophosphoryl-undecaprenol N-acetylglucosamine transferase: murG (EYZ66_10705).
* UDP-N-acetylmuramoyl-L-alanyl-D-glutamate => UDP-N-acetylmuramoyl-L-alanyl-gamma-D-glutamyl-meso-2,6-diaminopimelate. ATP + UDP-N-acetylmuramoyl-L-alanyl-D-glutamate + meso-2,6-Diaminoheptanedioate <=> ADP + Orthophosphate + UDP-N-acetylmuramoyl-L-alanyl-gamma-D-glutamyl-meso-2,6-diaminopimelate (R02788, EC 6.3.2.13). Catalysed by UDP-N-acetylmuramoyl-L-alanyl-D-glutamate--2,6-diaminopimelate ligase: EYZ66_10730.
* UDP-N-acetylmuramoyl-L-alanyl-gamma-D-glutamyl-meso-2,6-diaminopimelate + D-Alanyl-D-alanine => UDP-N-acetylmuramoyl-L-alanyl-D-glutamyl-6-carboxy-L-lysyl-D-alanyl-D-alanine. ATP + UDP-N-acetylmuramoyl-L-alanyl-gamma-D-glutamyl-meso-2,6-diaminopimelate + D-Alanyl-D-alanine <=> ADP + Orthophosphate + UDP-N-acetylmuramoyl-L-alanyl-D-glutamyl-6-carboxy-L-lysyl-D-alanyl-D-alanine (R04617, EC 6.3.2.10). Catalysed by UDP-N-acetylmuramoyl-tripeptide--D-alanyl-D-alanine ligase: murF.
* UDP-N-acetylmuramoyl-L-alanyl-D-glutamyl-6-carboxy-L-lysyl-D-alanyl-D-alanine + di-trans,poly-cis-Undecaprenyl phosphate => Undecaprenyl-diphospho-N-acetylmuramoyl-L-alanyl-D-glutamyl-meso-2,6-diaminopimeloyl-D-alanyl-D-alanine. UDP-N-acetylmuramoyl-L-alanyl-D-glutamyl-6-carboxy-L-lysyl-D-alanyl-D-alanine + di-trans,poly-cis-Undecaprenyl phosphate <=> UMP + Undecaprenyl-diphospho-N-acetylmuramoyl-L-alanyl-D-glutamyl-meso-2,6-diaminopimeloyl-D-alanyl-D-alanine (R05630, EC 2.7.8.13). Catalysed by phospho-N-acetylmuramoyl-pentapeptide-transferase: EYZ66_10720.
* Undecaprenyl-diphospho-N-acetylmuramoyl-L-alanyl-D-glutamyl-meso-2,6-diaminopimeloyl-D-alanyl-D-alanine => Undecaprenyl-diphospho-N-acetylmuramoyl-(N-acetylglucosamine)-L-alanyl-D-glutamyl-meso-2,6-diaminopimeloyl-D-alanyl-D-alanine. Undecaprenyl-diphospho-N-acetylmuramoyl-L-alanyl-D-glutamyl-meso-2,6-diaminopimeloyl-D-alanyl-D-alanine + UDP-N-acetyl-alpha-D-glucosamine <=> Undecaprenyl-diphospho-N-acetylmuramoyl-(N-acetylglucosamine)-L-alanyl-D-glutamyl-meso-2,6-diaminopimeloyl-D-alanyl-D-alanine + UDP (R05032, EC 2.4.1.227). Catalysed by UDP-N-acetylglucosamine--N-acetylmuramyl-(pentapeptide) pyrophosphoryl-undecaprenol N-acetylglucosamine transferase: murG.
* UDP-N-acetyl-3-(1-carboxyvinyl)-D-glucosamine => UDP-N-acetylmuramate. UDP-N-acetylmuramate + NADP+ <=> UDP-N-acetyl-3-(1-carboxyvinyl)-D-glucosamine + NADPH + H+ (R03192, EC 1.3.1.98). Catalysed by UDP-N-acetylmuramate dehydrogenase: EYZ66_06145.
* D-Alanine <=> D-Alanyl-D-alanine. ATP + 2 D-Alanine <=> ADP + Orthophosphate + D-Alanyl-D-alanine (R01150, EC 6.3.2.4). Catalysed by D-alanine-D-alanine ligase: EYZ66_10695.
* trans,trans-Farnesyl diphosphate => di-trans,poly-cis-Undecaprenyl diphosphate. trans,trans-Farnesyl diphosphate + 8 Isopentenyl diphosphate <=> di-trans,poly-cis-Undecaprenyl diphosphate + 8 Diphosphate (R06447, EC 2.5.1.31). Catalysed by undecaprenyl diphosphate synthase: uppS (EYZ66_05120).
* di-trans,poly-cis-Undecaprenyl diphosphate => di-trans,poly-cis-Undecaprenyl phosphate. di-trans,poly-cis-Undecaprenyl diphosphate + H2O <=> di-trans,poly-cis-Undecaprenyl phosphate + Orthophosphate (R05627, EC 3.6.1.27). Catalysed by undecaprenyl-diphosphatase: EYZ66_07585; undecaprenyl-diphosphatase: EYZ66_00320.

[Other genes on the map]
* EYZ66_13240: penicillin-binding protein 1A [K05366; EC 2.4.99.28, 3.4.16.4]
* mrcB (EYZ66_00720): penicillin-binding protein 1B [K05365; EC 2.4.99.28, 3.4.16.4]
* mrdA (EYZ66_02175): penicillin-binding protein 2 [K05515; EC 3.4.16.4]
* EYZ66_10735: penicillin-binding protein 2 [K03587; EC 3.4.16.4]
* EYZ66_02195: D-alanyl-D-alanine carboxypeptidase [K07258; EC 3.4.16.4]

Name of this pathway: Peptidoglycan biosynthesis - Aequoribacter fuscus
KEGG pathway afus00550
Class: Metabolism > Glycan biosynthesis and metabolism
